A KEGG organism pathway
Organism: Tumebacillus avium (Prokaryotes > Bacteria > Bacilli > Tumebacillus)
Projected from a reference pathway through KEGG orthologs, so not all of it need apply to this organism.

Reactions:
- 3-Hydroxy-3-(4-methylpent-3-en-1-yl)glutaryl-CoA => 7-Methyl-3-oxo-6-octenoyl-CoA. 3-Hydroxy-3-(4-methylpent-3-en-1-yl)glutaryl-CoA <=> 7-Methyl-3-oxo-6-octenoyl-CoA + Acetate (R08090, EC 4.1.3.4). Catalysed by hydroxymethylglutaryl-CoA lyase: CBW65_15600.
- 7-Methyl-3-oxo-6-octenoyl-CoA => 5-Methylhex-4-enoyl-CoA. 7-Methyl-3-oxo-6-octenoyl-CoA + CoA <=> 5-Methylhex-4-enoyl-CoA + Acetyl-CoA (R08091, EC 2.3.1.16). Catalysed by acetyl-CoA acyltransferase: CBW65_12320.
- 5-Methyl-3-oxo-4-hexenoyl-CoA => 3-Methylcrotonyl-CoA. 5-Methyl-3-oxo-4-hexenoyl-CoA + CoA <=> 3-Methylcrotonyl-CoA + Acetyl-CoA (R08095, EC 2.3.1.16). Catalysed by acetyl-CoA acyltransferase: CBW65_12320.

Name of this pathway: Pinene, camphor and geraniol degradation - Tumebacillus avium
KEGG pathway tum00907
Class: Metabolism > Metabolism of terpenoids and polyketides
